Organism: Setaria italica
Source: MapMan bin assignment (PLAZA 5.0)

Component (1):
Seita.1G329400

Component (1):
Seita.3G370400

MapMan bin: RNA processing > RNA modification > thiolation > CTU1-URM1 pathway > CTU1-CTU2 tRNA thiouridylase complex
Identifier: 16.5.5.1.4
Parent bin: RNA processing > RNA modification > thiolation > CTU1-URM1 pathway
Child terms with annotated genes: RNA processing > RNA modification > thiolation > CTU1-URM1 pathway > CTU1-CTU2 tRNA thiouridylase complex > component CTU1 (1); RNA processing > RNA modification > thiolation > CTU1-URM1 pathway > CTU1-CTU2 tRNA thiouridylase complex > component CTU2 (1)
